EMBL GEMs Xenorhabdus bovienii SS 2004: Transport
Organism: Xenorhabdus bovienii SS 2004
67 reactions and 86 genes.
The model file names no subsystems; reactions are grouped by the subsystem or pathway that their identifiers have in BiGG, VMH, KEGG or MetaCyc, so a group may be only a fragment of its pathway.

reaction | equation | compartment | EC | gene rule | PMID
2HXMPt6: 2  hydroxymethyl phenol transport inout via proton symport | H+ [extracellular space] + 2 Hydroxymethyl phenol [extracellular space] ⇌ H+ [cytosol] + 2 Hydroxymethyl phenol [cytosol] | several | - | - | -
2PGLYCt6: 2 Phosphoglycolate transport inout via proton symport | H+ [extracellular space] + 2-Phosphoglycolate [extracellular space] ⇌ 2-Phosphoglycolate [cytosol] + H+ [cytosol] | several | - | - | -
4HTHRtex: 4-hydroxy-L-threonine transport | 4-Hydroxy-L-threonine [extracellular space] ⇌ 4-Hydroxy-L-threonine [periplasm] | several | - | WP_012987368.1 or WP_012988204.1 or WP_012988206.1 | -
ADNt2: Adenosine transport in via proton symport | Adenosine [extracellular space] + H+ [extracellular space] → Adenosine [cytosol] + H+ [cytosol] | several | - | WP_012989882.1 | -
ARBt2r: L-arabinose transport via proton symport | L-Arabinose [extracellular space] + H+ [extracellular space] ⇌ L-Arabinose [cytosol] + H+ [cytosol] | several | - | - | -
ASPabc: L-aspartate transport via ABC system | ATP [cytosol] + H2O [cytosol] + L-Aspartate [extracellular space] → ADP [cytosol] + L-Aspartate [cytosol] + H+ [cytosol] + Phosphate [cytosol] | several | 3.6.3.21 | WP_012989576.1 and WP_012989577.1 and WP_012989578.1 and WP_038199173.1 | -
CD2t4: Cadminum transport out via antiport | Cadmium [cytosol] + H+ [extracellular space] + Potassium [extracellular space] → H+ [cytosol] + Potassium [cytosol] + Cadmium [extracellular space] | several | - | - | -
CELLBpts_1: Cellobiose transport via PEP:Pyr PTS | Phosphoenolpyruvate [cytosol] + Cellobiose [extracellular space] → Pyruvate [periplasm] + 6pgg c [cytosol] | several | - | WP_012990055.1 | -
CITt11: Citrate transport in via Mn complex | Citrate [extracellular space] + H+ [extracellular space] + Mn2+ [extracellular space] → Citrate [cytosol] + H+ [cytosol] + Mn2+ [cytosol] | several | - | - | -
COabc: Cobalt transport via ABC system | ATP [cytosol] + H2O [cytosol] + Co2+ [extracellular space] → ADP [cytosol] + Co2+ [cytosol] + H+ [cytosol] + Phosphate [cytosol] | several | - | WP_012987408.1 and WP_012987409.1 and WP_012987410.1 | -
CRNabc: L-carnitine transport via ABC system | ATP [cytosol] + H2O [cytosol] + L-Carnitine [extracellular space] → ADP [cytosol] + L-Carnitine [cytosol] + H+ [cytosol] + Phosphate [cytosol] | several | - | - | -
CSNt2: Cytosine transport in via proton symport | Cytosine [extracellular space] + H+ [extracellular space] → Cytosine [cytosol] + H+ [cytosol] | several | - | WP_038199635.1 | -
Cut1: Copper export via ATPase | ATP [cytosol] + Cu2+ [cytosol] + H2O [cytosol] → ADP [cytosol] + H+ [cytosol] + Phosphate [cytosol] + Cu2+ [extracellular space] | several | 3.6.3.4 | WP_012988982.1 | -
CYTDt2: Cytidine transport in via proton symport | Cytidine [extracellular space] + H+ [extracellular space] → Cytidine [cytosol] + H+ [cytosol] | several | - | WP_012989882.1 | -
DALAt2r: D-alanine transport via proton symport | D-Alanine [extracellular space] + H+ [extracellular space] ⇌ D-Alanine [cytosol] + H+ [cytosol] | several | - | WP_012989157.1 or WP_012989183.1 | -
DSERt2: D-serine transport via proton symport | H+ [extracellular space] + D-Serine [extracellular space] ⇌ H+ [cytosol] + D-Serine [cytosol] | several | - | WP_012989183.1 | -
FE2abc: Iron (II) transport via ABC system | ATP [cytosol] + H2O [cytosol] + Fe2+ [extracellular space] → ADP [cytosol] + Fe2+ [cytosol] + H+ [cytosol] + Phosphate [cytosol] | several | - | WP_012986781.1 | -
G6Pt6_2: Glucose-6-phosphate transport via phosphate antiport | 2 Phosphate [cytosol] + D-Glucose 6-phosphate [extracellular space] → D-Glucose 6-phosphate [cytosol] + 2 Phosphate [extracellular space] | several | - | WP_012989474.1 | -
GAMpts: D-glucosamine transport via PEP:Pyr PTS | Phosphoenolpyruvate [cytosol] + D-Glucosamine [extracellular space] → D-Glucosamine 6-phosphate [cytosol] + Pyruvate [cytosol] | several | - | WP_012988992.1 and WP_012988993.1 and ptsH and WP_012989509.1 and WP_038198914.1 | -
GLCpts: D-glucose transport via PEP:Pyr PTS | Phosphoenolpyruvate [cytosol] + D-Glucose [extracellular space] → D-Glucose 6-phosphate [cytosol] + Pyruvate [cytosol] | several | - | WP_012988992.1 and WP_012988993.1 and ptsH and WP_012989509.1 and WP_038198914.1 | -
GLNabc: L-glutamine transport via ABC system | ATP [cytosol] + H2O [cytosol] + L-Glutamine [extracellular space] → ADP [cytosol] + L-Glutamine [cytosol] + H+ [cytosol] + Phosphate [cytosol] | several | 3.6.3.21 | WP_012987037.1 and WP_012987038.1 and WP_038198281.1 | -
GLUabc: L-glutamate transport via ABC system | ATP [cytosol] + H2O [cytosol] + L-Glutamate [extracellular space] → ADP [cytosol] + L-Glutamate [cytosol] + H+ [cytosol] + Phosphate [cytosol] | several | 3.6.3.21 | WP_012989576.1 and WP_012989577.1 and WP_012989578.1 and WP_038199173.1 | -
GLUt4: Na+/glutamate symport | L-Glutamate [extracellular space] + Sodium [extracellular space] → L-Glutamate [cytosol] + Sodium [cytosol] | several | - | WP_012986844.1 or WP_012988975.1 | -
GLY3Pt2: Glycerol 3 phosphate transport in via proton symport | Glycerol 3-phosphate [extracellular space] + H+ [extracellular space] → Glycerol 3-phosphate [cytosol] + H+ [cytosol] | several | - | WP_012988571.1 | -
GLYBt2r: Glycine betaine transport via proton symport, reversible | Glycine betaine [extracellular space] + H+ [extracellular space] ⇌ Glycine betaine [cytosol] + H+ [cytosol] | several | - | - | -
GLYC3Pt6: Glycerol-3-phosphate : phosphate antiporter | Phosphate [cytosol] + Glycerol 3-phosphate [extracellular space] → Glycerol 3-phosphate [cytosol] + Phosphate [extracellular space] | several | - | WP_012987142.1 or WP_012988571.1 | -
GLYCOGENt: Glycogen transport in | Glycogen [extracellular space] → Glycogen [cytosol] | several | - | - | -
HGt: Mercury transport | Hg2+ [extracellular space] ⇌ Hg2+ [cytosol] | several | - | - | -
HISt2r: L histidine reversible transport via proton symport | H+ [extracellular space] + L-Histidine [extracellular space] ⇌ H+ [cytosol] + L-Histidine [cytosol] | several | - | WP_012989152.1 | -
HPACt2r: Ydroxyphenylacetate transport in via proton symporter | H+ [extracellular space] + 4-Hydroxyphenylacetate [extracellular space] ⇌ H+ [cytosol] + 4-Hydroxyphenylacetate [cytosol] | several | - | WP_012987441.1 | -
ILEt2r: L isoleucine reversible transport via proton symport | H+ [extracellular space] + L-Isoleucine [extracellular space] ⇌ H+ [cytosol] + L-Isoleucine [cytosol] | several | - | WP_012988187.1 | -
Kabc: Potassium ABC transporter | ATP [cytosol] + H2O [cytosol] + Potassium [extracellular space] → ADP [cytosol] + H+ [cytosol] + Potassium [cytosol] + Phosphate [cytosol] | several | 3.6.3.12 | WP_012987624.1 and WP_012987625.1 and WP_012987626.1 | -
LEUt2r: L leucine reversible transport via proton symport | H+ [extracellular space] + L-Leucine [extracellular space] ⇌ H+ [cytosol] + L-Leucine [cytosol] | several | - | WP_012988187.1 | -
LEUt4rpp: L-leucine transport in via sodium symport | L-Leucine [periplasm] + Sodium [periplasm] ⇌ L-Leucine [cytosol] + Sodium [cytosol] | several | - | WP_012988187.1 | -
L_LACt3: L LACt3 | L-Lactate [cytosol] + H+ [extracellular space] → H+ [cytosol] + L-Lactate [extracellular space] | several | - | WP_012986992.1 | -
LYSt3r: L lysine transport out via proton antiport reversible | L-Lysine [cytosol] + H+ [extracellular space] → H+ [cytosol] + L-Lysine [extracellular space] | several | - | WP_012987027.1 | -
MALTabc: Maltose transport via ABC system | ATP [cytosol] + H2O [cytosol] + Maltose [extracellular space] → ADP [cytosol] + H+ [cytosol] + Maltose [cytosol] + Phosphate [cytosol] | several | 3.6.3.19 | WP_012990326.1 and WP_012990327.1 and WP_012990328.1 and WP_012990331.1 and WP_038199458.1 | -
MALTHXabc: Maltohexaose transport via ABC system | ATP [cytosol] + H2O [cytosol] + Maltohexaose [extracellular space] → ADP [cytosol] + H+ [cytosol] + Maltohexaose [cytosol] + Phosphate [cytosol] | several | - | WP_012990326.1 and WP_012990327.1 and WP_012990328.1 and WP_012990331.1 and WP_038199458.1 | -
MALTTRabc: Maltotriose transport via ABC system | ATP [cytosol] + H2O [cytosol] + Maltotriose [extracellular space] → ADP [cytosol] + H+ [cytosol] + Maltotriose [cytosol] + Phosphate [cytosol] | several | 3.6.3 | WP_012990326.1 and WP_012990327.1 and WP_012990328.1 and WP_012990331.1 and WP_038199458.1 | -
MANpts: D-mannose transport via PEP:Pyr PTS | Phosphoenolpyruvate [cytosol] + D-Mannose [extracellular space] → D-Mannose 6-phosphate [cytosol] + Pyruvate [cytosol] | several | - | WP_012988992.1 and WP_012988993.1 and ptsH and WP_012989509.1 and WP_038198914.1 | -
METabc: L-methionine transport via ABC system | ATP [cytosol] + H2O [cytosol] + L-Methionine [extracellular space] → ADP [cytosol] + H+ [cytosol] + L-Methionine [cytosol] + Phosphate [cytosol] | several | - | WP_012987211.1 and WP_012987212.1 and WP_012987213.1 | -
MGt5: Magnesium transport in/out via permease (no H+) | Magnesium [extracellular space] → Magnesium [cytosol] | several | - | WP_012988523.1 or WP_038198889.1 | -
NADHNQR: NADH: quinone oxidoreductas, NQR-type | 4 H+ [cytosol] + Sodium [cytosol] + NADH [cytosol] + Ubiquinone-8 [cytosol] → NAD+ [cytosol] + Ubiquinol-8 [cytosol] + 3 H+ [periplasm] + Sodium [periplasm] | several | - | WP_012989676.1 and nqrE and AC55IR_RS14440 and WP_012989679.1 and AC55IR_RS14450 and WP_012989681.1 | -
NIabc: Nickel transport via ABC system | ATP [cytosol] + H2O [cytosol] + Nickel [extracellular space] → ADP [cytosol] + H+ [cytosol] + Nickel [cytosol] + Phosphate [cytosol] | several | 3.6.3.24 | - | -
OCDCAt2pp: Octadecanoate transport via proton symport | H+ [periplasm] + Octadecanoate (n-C18:0) [periplasm] → H+ [cytosol] + Octadecanoate (n-C18:0) [cytosol] | several | - | WP_012989387.1 | -
OCDCEAt2pp: Octadecenoate transport via proton symport | H+ [periplasm] + Octadecenoate (n-C18:1) [periplasm] → H+ [cytosol] + Octadecenoate (n-C18:1) [cytosol] | several | - | WP_012989387.1 | -
PHEt2r: L phenylalanine reversible transport via proton symport | H+ [extracellular space] + L-Phenylalanine [extracellular space] ⇌ H+ [cytosol] + L-Phenylalanine [cytosol] | several | - | WP_012989152.1 | -
PIabc: Phosphate transport via ABC system | ATP [cytosol] + H2O [cytosol] + Phosphate [extracellular space] → ADP [cytosol] + H+ [cytosol] + 2 Phosphate [cytosol] | several | 3.6.3.27 | WP_012986804.1 and WP_012986805.1 and WP_012986806.1 and WP_038198217.1 | -
PROabc: L-proline transport via ABC system | ATP [cytosol] + H2O [cytosol] + L-Proline [extracellular space] → ADP [cytosol] + H+ [cytosol] + Phosphate [cytosol] + L-Proline [cytosol] | several | - | WP_012989599.1 and WP_012989600.1 and WP_038199179.1 | -
PTRCabc: Putrescine transport via ABC system | ATP [cytosol] + H2O [cytosol] + Putrescine [extracellular space] → ADP [cytosol] + H+ [cytosol] + Phosphate [cytosol] + Putrescine [cytosol] | several | 3.6.3.31 | WP_012987076.1 and WP_012987077.1 and WP_012987078.1 and WP_012987079.1 | -
AGMPTRCtpp: Agmatine/putrescine antiporter (periplasm) | Putrescine [cytosol] + Agmatine [periplasm] ⇌ Agmatine [cytosol] + Putrescine [periplasm] | several | - | WP_012989152.1 or WP_038198413.1 | -
RAFFINt2: Raffinose transport in via proton symport | H+ [extracellular space] + Raffinose [extracellular space] → H+ [cytosol] + Raffinose [cytosol] | several | - | - | -
RIBabc: D-ribose transport via ABC system | ATP [cytosol] + H2O [cytosol] + D-Ribose [extracellular space] → ADP [cytosol] + H+ [cytosol] + Phosphate [cytosol] + D-Ribose [cytosol] | several | 3.6.3.17 | WP_012986665.1 and WP_012986666.1 and WP_012986667.1 and WP_012986668.1 | -
SERt2r: L serine reversible transport via proton symport | H+ [extracellular space] + L-Serine [extracellular space] ⇌ H+ [cytosol] + L-Serine [cytosol] | several | - | WP_012987474.1 or WP_012989956.1 | -
SPMDabc: Spermidine transport via ABC system | ATP [cytosol] + H2O [cytosol] + Spermidine [extracellular space] → ADP [cytosol] + H+ [cytosol] + Phosphate [cytosol] + Spermidine [cytosol] | several | 3.6.3.31 | WP_012987076.1 and WP_012987077.1 and WP_012987078.1 and WP_012987079.1 | -
St: Sulfur diffusion | Sulfur [extracellular space] ⇌ Sulfur [cytosol] | several | - | none (spontaneous) | -
SULabc: Sulfate transport via ABC system | ATP [cytosol] + H2O [cytosol] + Sulfate [extracellular space] → ADP [cytosol] + H+ [cytosol] + Phosphate [cytosol] + Sulfate [cytosol] | several | 3.6.3.25 | WP_012988844.1 or (WP_012989512.1 and WP_012989513.1 and WP_012989514.1 and WP_012989515.1) or (WP_012989504.1 and WP_012989512.1 and WP_012989513.1 and WP_012989514.1 and WP_012990543.1) | -
THMDt2: Thymidine transport in via proton symport | H+ [extracellular space] + Thymidine [extracellular space] → H+ [cytosol] + Thymidine [cytosol] | several | - | WP_012989882.1 | -
TREpts: Trehalose transport via PEP:Pyr PTS | Phosphoenolpyruvate [cytosol] + Trehalose [extracellular space] → Pyruvate [cytosol] + Alpha,alpha'-Trehalose 6-phosphate [cytosol] | several | 2.7.1.69 | WP_012986718.1 and ptsH and WP_012989509.1 and WP_012989510.1 | -
TRPt2r: L tryptophan reversible transport via proton symport | H+ [extracellular space] + L-Tryptophan [extracellular space] ⇌ H+ [cytosol] + L-Tryptophan [cytosol] | several | - | WP_012989152.1 | -
TSULabc: Thiosulfate transport via ABC system | ATP [cytosol] + H2O [cytosol] + Thiosulfate [extracellular space] → ADP [cytosol] + H+ [cytosol] + Phosphate [cytosol] + Thiosulfate [cytosol] | several | 3.6.3.25 | WP_012988844.1 or (WP_012989512.1 and WP_012989513.1 and WP_012989514.1 and WP_012989515.1) or (WP_012989512.1 and WP_012989513.1 and WP_012989514.1 and WP_012990543.1) | -
TYRt2r: L tyrosine reversible transport via proton symport | H+ [extracellular space] + L-Tyrosine [extracellular space] ⇌ H+ [cytosol] + L-Tyrosine [cytosol] | several | - | WP_012987316.1 or WP_012989152.1 | -
URAt2: Uracil transport in via proton symport | H+ [extracellular space] + Uracil [extracellular space] → H+ [cytosol] + Uracil [cytosol] | several | - | WP_012989043.1 | -
VALt2r: L valine reversible transport via proton symport | H+ [extracellular space] + L-Valine [extracellular space] ⇌ H+ [cytosol] + L-Valine [cytosol] | several | - | WP_012988187.1 | -
XANt2: Xanthine transport in via proton symport | H+ [extracellular space] + Xanthine [extracellular space] → H+ [cytosol] + Xanthine [cytosol] | several | - | WP_012986843.1 | -
FORt2: Formate transport in via proton symport | Formate [extracellular space] + H+ [extracellular space] → Formate [cytosol] + H+ [cytosol] | several | - | WP_012987394.1 | -
FORti: Formate transport via diffusion | Formate [cytosol] → Formate [extracellular space] | several | - | WP_012987394.1 | -